One subsystem of EMBL GEMs Kitasatospora setae KM 6054, a genome-scale metabolic model of Kitasatospora setae KM 6054: 10 reactions and 17 genes.
The model file names no subsystems; reactions are grouped by the subsystem or pathway that their identifiers have in BiGG, VMH, KEGG or MetaCyc, so a group may be only a fragment of its pathway.

- NADP+ + D-Serine ⇌ 2-Aminomalonate semialdehyde + H+ + NADPH in the cytosol. D-serine dehydrogenase, encoded by WP_033258499.1.
- NADP+ + L-Serine ⇌ 2-Aminomalonate semialdehyde + H+ + NADPH in the cytosol. L-serine dehydrogenase (EC 1.1.1.276), encoded by WP_014140521.1 or WP_033258499.1.
- ATP + (R)-Glycerate → D-Glycerate 2-phosphate + ADP + H+ in the cytosol. Glycerate kinase (EC 2.7.1.31), encoded by WP_081539694.1.
- 3-Phospho-D-glycerate + NAD+ → 3-Phosphohydroxypyruvate + H+ + NADH in the cytosol. Phosphoglycerate dehydrogenase (EC 1.1.1.95), encoded by WP_014134081.1 or WP_014138198.1.
- 3-Phosphohydroxypyruvate + L-Glutamate → 2-Oxoglutarate + O-Phospho-L-serine in the cytosol. Phosphoserine transaminase (EC 2.6.1.52), encoded by WP_014137551.1.
- H2O + O-Phospho-L-serine → Phosphate + L-Serine in the cytosol. Phosphoserine phosphatase (L-serine) (EC 3.1.3.3), encoded by WP_014136483.1 or WP_014138784.1.
- L-Serine + 5,6,7,8-Tetrahydrofolate ⇌ Glycine + H2O + 5,10-Methylenetetrahydrofolate in the cytosol. Glycine hydroxymethyltransferase, reversible (EC 2.1.2.1), encoded by WP_014133563.1 or WP_014138087.1 or WP_014138164.1.
- Acetyl-CoA + Glycine ⇌ L-2-Amino-3-oxobutanoate + CoA in the cytosol. Glycine C-acetyltransferase (EC 2.3.1.37), encoded by WP_014140257.1.
- L-Serine → Ammonium + Pyruvate in the cytosol. L-serine deaminase (EC 4.3.1.19), encoded by WP_014133626.1 or WP_014136424.1 or WP_014137813.1 or WP_014138163.1.
- NAD+ + L-Threonine → L-2-Amino-3-oxobutanoate + H+ + NADH in the cytosol. L-threonine dehydrogenase (EC 1.1.1.103), encoded by WP_014140256.1.

Genes: WP_033258499.1, WP_014133563.1, WP_014138087.1, WP_014138164.1, WP_014140257.1, WP_081539694.1, WP_014140521.1, WP_014134081.1, WP_014138198.1, WP_014137551.1, WP_014136483.1, WP_014138784.1, WP_014133626.1, WP_014136424.1, WP_014137813.1, WP_014138163.1, WP_014140256.1

Subsystem: Glycine and Serine Metabolism